Polypeptide chain elongation in Mesorhizobium waimense

Class: Protein biosynthesis. Proteins placed by automatic annotation (unreviewed entries).

Other members. Genes: efp (D3227_40020, A0A3A5JPZ1), efp (D3227_08010, A0A3A5L131)
